One subsystem of Path2Models BMID000000142098, a genome-scale metabolic model of Mycobacterium liflandii (strain 128FXT): 9 reactions and 8 genes.
The model assigns no subsystems; reactions are grouped by the KEGG pathway of their KEGG reaction, so a group may be only a fragment of its pathway. Arrows are two-way because the pipeline did not curate directions.

- 2-iminoacetate <=> glycine in the intracellular. glycine oxidase (EC 1.4.3.19), encoded by MULP_00718.
- L-cysteine zwitterion + [Enzyme]-cysteine <=> L-alanine zwitterion + [Enzyme]-S-sulfanylcysteine in the intracellular. L-cysteine:[ThiI] sulfurtransferase (EC 2.8.1.7), encoded by MULP_01843 or MULP_03344.
- 2-Methyl-4-amino-5-hydroxymethylpyrimidine diphosphate + ADP <=> ATP + 4-amino-2-methyl-5-phosphonatomethylpyrimidine(2-) in the intracellular. ATP:4-amino-2-methyl-5-phosphomethylpyrimidine phosphotransferase (EC 2.7.4.7), encoded by MULP_00736.
- H(+) + ADP + 4-amino-2-methyl-5-phosphonatomethylpyrimidine(2-) <=> ATP + 4-amino-5-hydroxymethyl-2-methylpyrimidine in the intracellular. ATP:4-amino-5-hydroxymethyl-2-methylpyrimidine 5-phosphotransferase (EC 2.7.1.49), encoded by MULP_00736.
- 4-amino-5-hydroxymethyl-2-methylpyrimidine <=> 5-amino-1-(5-phosphonato-D-ribosyl)imidazol-3-ium in the intracellular. R03472, encoded by MULP_00737.
- H(+) + 2-Methyl-4-amino-5-hydroxymethylpyrimidine diphosphate + 4-methyl-5-(2-phosphonatooxyethyl)thiazole(2-) <=> diphosphate(3-) + thiamine(1+) monophosphate(2-) in the intracellular. 2-methyl-4-amino-5-hydroxymethylpyrimidine-diphosphate:4-methyl-5-(2-phosphoethyl)-thiazole 2-methyl-4-aminopyridine-5-methenyltransferase (EC 2.5.1.3), encoded by MULP_00717.
- ATP + thiamine(1+) monophosphate(2-) <=> ADP + Thiamine diphosphate in the intracellular. ATP:thiamin-phosphate phosphotransferase (EC 2.7.4.16), encoded by MULP_01891.
- H2O + Thiamine diphosphate <=> H(+) + thiamine(1+) monophosphate(2-) + phosphate in the intracellular. Thiamin diphosphate phosphohydrolase (EC 3.6.1.15), encoded by MULP_01891.
- H(+) + pyruvate + D-glyceraldehyde 3-phosphate <=> CO(2) + 1-deoxy-D-xylulose 5-phosphate(2-) in the intracellular. 1-Deoxy-D-xylulose-5-phosphate pyruvate-lyase (carboxylating) (EC 2.2.1.7), encoded by MULP_02204.

Genes: MULP_01891, MULP_00718, MULP_01843, MULP_03344, MULP_00737, MULP_00736, MULP_00717, MULP_02204

Subsystem: Thiamine metabolism